Kdo transfer to lipid IVA I

Organism: Zea mays CML247
Source: MaizeGDB_E2P2_CML247 E2P2 pathway table (computationally predicted pathway/genome database)

Identifier: KDOSYN-PWY
Pathway class: Kdo Transfer to Lipid IVA
Linked pathways: lipid A disaccharide (E. coli) -> lipid IVA biosynthesis; α-Kdo-(2->4)-α-Kdo-(2->6)-lipid IVA (E. coli) -> (Kdo)2-lipid A biosynthesis (E. coli); CMP-3-deoxy-β-D-manno-octulosonate -> CMP-3-deoxy-D-manno-octulosonate biosynthesis; lipid IVA (E. coli) -> lipid IVA biosynthesis
Evidence in the reference record: experimental

Reaction steps:
1. CMP-3-deoxy-β-D-manno-octulosonate + lipid IVA (E. coli) => α-Kdo-(2→6)-lipid IVA (E. coli) + CMP + H+ (EC 2.4.99.12; KDOTRANS-RXN)
   enzyme: lipid IVA 3-deoxy-D-manno-octulosonic acid transferase, encoded by Zm00023ab010970, Zm00023ab151340
2. CMP-3-deoxy-β-D-manno-octulosonate + α-Kdo-(2→6)-lipid IVA (E. coli) => α-Kdo-(2->4)-α-Kdo-(2->6)-lipid IVA (E. coli) + CMP + H+ (EC 2.4.99.13; KDOTRANS2-RXN)
   enzyme: (Kdo)-lipid IVA 3-deoxy-D-manno-octulosonic acid transferase, encoded by Zm00023ab010970, Zm00023ab151340

Genes (2): Zm00023ab010970, Zm00023ab151340
